Lysine biosynthesis - Terrabacter sp. C0L_2
KEGG pathway ted00300
Organism: Terrabacter sp. C0L_2 (Prokaryotes > Bacteria > Actinomycetota > Terrabacter)
The steps and any description are KEGG's general ones. This genome's genes are matched to them by orthology.
Class: Metabolism > Amino acid metabolism

## Lysine biosynthesis, succinyl-DAP pathway, aspartate => lysine (module M00016, complete in this genome)
1. L-Aspartate => 4-Phospho-L-aspartate. ATP + L-Aspartate <=> ADP + 4-Phospho-L-aspartate (R00480, EC 2.7.2.4). Catalysed by aspartate kinase: U5C87_07700.
2. 4-Phospho-L-aspartate => L-Aspartate 4-semialdehyde. L-Aspartate 4-semialdehyde + Orthophosphate + NADP+ <=> 4-Phospho-L-aspartate + NADPH + H+ (R02291, EC 1.2.1.11). Catalysed by aspartate-semialdehyde dehydrogenase: U5C87_08580.
3. L-Aspartate 4-semialdehyde => (2S,4S)-4-Hydroxy-2,3,4,5-tetrahydrodipicolinate. L-Aspartate 4-semialdehyde + Pyruvate <=> (2S,4S)-4-Hydroxy-2,3,4,5-tetrahydrodipicolinate + H2O (R10147, EC 4.3.3.7). Catalysed by 4-hydroxy-tetrahydrodipicolinate synthase: dapA (U5C87_18415).
4. (2S,4S)-4-Hydroxy-2,3,4,5-tetrahydrodipicolinate => 2,3,4,5-Tetrahydrodipicolinate. 2,3,4,5-Tetrahydrodipicolinate + NAD+ + H2O <=> (2S,4S)-4-Hydroxy-2,3,4,5-tetrahydrodipicolinate + NADH + H+ (R04198, EC 1.17.1.8). Catalysed by 4-hydroxy-tetrahydrodipicolinate reductase: dapB (U5C87_18485). Alternatively: 2,3,4,5-Tetrahydrodipicolinate + NADP+ + H2O <=> (2S,4S)-4-Hydroxy-2,3,4,5-tetrahydrodipicolinate + NADPH + H+ (R04199, EC 1.17.1.8). Catalysed by 4-hydroxy-tetrahydrodipicolinate reductase: dapB.
5. 2,3,4,5-Tetrahydrodipicolinate => N-Succinyl-2-L-amino-6-oxoheptanedioate. Succinyl-CoA + 2,3,4,5-Tetrahydrodipicolinate + H2O <=> CoA + N-Succinyl-2-L-amino-6-oxoheptanedioate (R04365, EC 2.3.1.117). Catalysed by 2,3,4,5-tetrahydropyridine-2,6-dicarboxylate N-succinyltransferase: dapD (U5C87_20875).
6. N-Succinyl-2-L-amino-6-oxoheptanedioate <=> N-Succinyl-LL-2,6-diaminoheptanedioate. N-Succinyl-LL-2,6-diaminoheptanedioate + 2-Oxoglutarate <=> N-Succinyl-2-L-amino-6-oxoheptanedioate + L-Glutamate (R04475, EC 2.6.1.17). Catalysed by acetylornithine/N-succinyldiaminopimelate aminotransferase: U5C87_13155; N-succinyldiaminopimelate aminotransferase: U5C87_19000.
7. N-Succinyl-LL-2,6-diaminoheptanedioate => LL-2,6-Diaminoheptanedioate. N-Succinyl-LL-2,6-diaminoheptanedioate + H2O <=> Succinate + LL-2,6-Diaminoheptanedioate (R02734, EC 3.5.1.18). Catalysed by succinyl-diaminopimelate desuccinylase: dapE (U5C87_20870).
8. LL-2,6-Diaminoheptanedioate <=> meso-2,6-Diaminoheptanedioate (R02735, EC 5.1.1.7). Catalysed by diaminopimelate epimerase: dapF (U5C87_18275).
9. meso-2,6-Diaminoheptanedioate => L-Lysine. meso-2,6-Diaminoheptanedioate <=> L-Lysine + CO2 (R00451, EC 4.1.1.20). Catalysed by diaminopimelate decarboxylase: lysA (U5C87_20035).

## Further reactions
* meso-2,6-Diaminoheptanedioate => UDP-N-acetylmuramoyl-L-alanyl-gamma-D-glutamyl-meso-2,6-diaminopimelate. ATP + UDP-N-acetylmuramoyl-L-alanyl-D-glutamate + meso-2,6-Diaminoheptanedioate <=> ADP + Orthophosphate + UDP-N-acetylmuramoyl-L-alanyl-gamma-D-glutamyl-meso-2,6-diaminopimelate (R02788, EC 6.3.2.13). Catalysed by UDP-N-acetylmuramoyl-L-alanyl-D-glutamate--2,6-diaminopimelate ligase: U5C87_12910.
* UDP-N-acetylmuramoyl-L-alanyl-gamma-D-glutamyl-meso-2,6-diaminopimelate => UDP-N-acetylmuramoyl-L-alanyl-D-glutamyl-6-carboxy-L-lysyl-D-alanyl-D-alanine. ATP + UDP-N-acetylmuramoyl-L-alanyl-gamma-D-glutamyl-meso-2,6-diaminopimelate + D-Alanyl-D-alanine <=> ADP + Orthophosphate + UDP-N-acetylmuramoyl-L-alanyl-D-glutamyl-6-carboxy-L-lysyl-D-alanyl-D-alanine (R04617, EC 6.3.2.10). Catalysed by UDP-N-acetylmuramoyl-tripeptide--D-alanyl-D-alanine ligase: murF (U5C87_12915).
* L-Homoserine <=> L-Aspartate 4-semialdehyde. L-Homoserine + NAD+ <=> L-Aspartate 4-semialdehyde + NADH + H+ (R01773, EC 1.1.1.3). Catalysed by homoserine dehydrogenase: U5C87_20030.
* L-Homoserine <=> L-Aspartate 4-semialdehyde. L-Homoserine + NADP+ <=> L-Aspartate 4-semialdehyde + NADPH + H+ (R01775, EC 1.1.1.3). Catalysed by homoserine dehydrogenase: U5C87_20030.

## Modules complete in this genome
* Lysine biosynthesis, succinyl-DAP pathway, aspartate => lysine (M00016)
